Clusters of the STRING functional association network
Organism: Bacillus anthracis str. 'Ames Ancestor'
Each line gives the genes, then the name.

GBAA_RS32185, GBAA_RS08000, GBAA_RS08005, GBAA_RS08010, GBAA_RS08015, GBAA_RS32290, GBAA_2910, GBAA_RS14320, GBAA_RS14325, GBAA_RS14330, GBAA_RS14335, GBAA_RS14345, GBAA_RS17460, GBAA_RS17465, GBAA_RS20405, GBAA_RS20420, GBAA_RS20425, GBAA_RS23880, GBAA_RS23960, GBAA_RS23965, GBAA_RS23970, GBAA_RS23995, GBAA_RS14340 -> Mixed, incl. Probable sporulation protein (Bac_small_yrzI), and Bacterial PH domain
GBAA_RS32185, GBAA_RS08000, GBAA_RS08005, GBAA_RS08010, GBAA_RS08015, GBAA_RS32290, GBAA_2910, GBAA_RS14320, GBAA_RS14325, GBAA_RS14330, GBAA_RS14335, GBAA_RS14345, GBAA_RS23880, GBAA_RS23960, GBAA_RS23965, GBAA_RS23970, GBAA_RS23995, GBAA_RS14340 -> Mixed, incl. Probable sporulation protein (Bac_small_yrzI), and Bacterial PH domain
GBAA_RS32290, GBAA_2910, GBAA_RS14320, GBAA_RS14325, GBAA_RS14330, GBAA_RS14335, GBAA_RS14345, GBAA_RS23960, GBAA_RS23965, GBAA_RS23970, GBAA_RS23995, GBAA_RS14340 -> Mixed, incl. Probable sporulation protein (Bac_small_yrzI), and Bacterial PH domain
GBAA_RS14320, GBAA_RS14325, GBAA_RS14330, GBAA_RS14335, GBAA_RS14345, GBAA_RS14340 -> Probable sporulation protein (Bac_small_yrzI)
GBAA_RS17460, GBAA_RS17465, GBAA_RS20405, GBAA_RS20420, GBAA_RS20425 -> Mixed, incl. UDP-2,3-diacylglucosamine hydrolase activity
GBAA_RS06515, GBAA_RS06520, GBAA_RS06525, GBAA_RS06530, GBAA_RS06535, GBAA_RS06545, GBAA_RS06550, GBAA_RS06555, GBAA_RS06560, GBAA_RS19755, GBAA_RS19760, GBAA_RS19765, GBAA_RS19770, GBAA_RS19775, GBAA_RS19780, GBAA_RS19785 -> Mostly uncharacterized, incl. FtsK/SpoIIIE family, and Replication-relaxation
GBAA_RS06515, GBAA_RS06520, GBAA_RS06525, GBAA_RS06530, GBAA_RS06535 -> Mixed, incl. Helix-turn-helix XRE-family like proteins
pyrH1, GBAA_RS14785, GBAA_RS15065, udk, upp -> UMP salvage
GBAA_RS19755, GBAA_RS19760, GBAA_RS19765, GBAA_RS19770, GBAA_RS19775, GBAA_RS19780, GBAA_RS19785 -> Mixed, incl. FtsK/SpoIIIE family, and Replication-relaxation
GBAA_RS10740, GBAA_2157, GBAA_RS32695, GBAA_4826, GBAA_RS32445, GBAA_RS33030 -> Mostly uncharacterized, incl. Listeria monocytogenes entry into host cells
GBAA_0356, GBAA_RS01990, GBAA_RS01995, GBAA_RS10150, GBAA_2451 -> Mixed, incl. Cupin 1, and Transferase activity, transferring alkyl or aryl (other than methyl) groups
GBAA_RS02480, GBAA_RS02485, GBAA_RS02490, GBAA_RS02500, GBAA_RS32075, GBAA_RS02510 -> Mostly uncharacterized, incl. Protein of unknown function (DUF3983)
dck, GBAA_RS11900, GBAA_RS14220, GBAA_RS14890, GBAA_RS17545, GBAA_RS17970, GBAA_RS21000, cpdB, apt1, hpt2, GBAA_RS26040 -> Mixed, incl. Ribonucleoside hydrolase-like, and Adenine metabolic process
GBAA_RS11900, GBAA_RS14220, GBAA_RS17545, GBAA_RS21000, cpdB, GBAA_RS26040 -> Ribonucleoside hydrolase-like, and 3-nucleotidase activity
GBAA_RS25530, GBAA_RS32835, GBAA_RS25540, GBAA_5235, GBAA_RS25555, GBAA_RS25560 -> Uncharacterized
GBAA_RS10100, GBAA_2025, GBAA_RS10110, GBAA_RS10115, GBAA_RS33245, GBAA_RS10125 -> Mixed, incl. Leader peptide, exosporium, and Initiation factor
GBAA_RS11555, GBAA_RS22970, GBAA_RS22975, GBAA_RS22980, GBAA_RS22985 -> Cytosine deaminase activity, and Xanthine transport
ispE, tilS, hpt, ftsH, coaX, hslO, pabB, pabA, pabC, folP, folB, folK, yazB, dusB, ispD, ispF, GBAA_RS06070, mtrA, GBAA_RS07780, hepT, panB, panC, panD, panE1, coaA, dxr1, ribF, dxr2, uppS, coaBC, panE2, coaD, ribD, ribE, ribBA, ribH, dxs, ispA, xseB, xseA, nusB, yqhY, gcpE, lytB, folC, coaE -> Mixed, incl. Terpenoid backbone biosynthesis, and Cellular modified amino acid biosynthetic process
tilS, hpt, ftsH, coaX, hslO, pabB, pabA, pabC, folP, folB, folK, yazB, dusB, GBAA_RS06070, mtrA, panB, panC, panD, panE1, coaA, ribF, coaBC, panE2, coaD, ribD, ribE, ribBA, ribH, folC, coaE -> Mixed, incl. Cellular modified amino acid biosynthetic process, and Riboflavin metabolism
tilS, hpt, ftsH, hslO, pabB, pabA, pabC, folP, folB, folK, yazB, dusB, GBAA_RS06070, mtrA, ribF, ribD, ribE, ribBA, ribH, folC -> Riboflavin metabolism, and Folic acid-containing compound biosynthetic process
pabB, pabA, pabC, folP, folB, folK, yazB, dusB, mtrA, folC -> Folic acid-containing compound biosynthetic process, and tRNA-dihydrouridine synthase
folP, folB, folK, mtrA, folC -> Folic acid-containing compound biosynthetic process
pabB, pabA, pabC, yazB, dusB -> Mixed, incl. tRNA-dihydrouridine synthase, and Anthranilate synthase component I-like
ribF, ribD, ribE, ribBA, ribH -> Riboflavin metabolism
coaX, panB, panC, panD, panE1, coaA, coaBC, panE2, coaD, coaE -> Pantothenate metabolic process, and Coenzyme A biosynthesis
panB, panC, panD, panE1, panE2 -> Pantothenate biosynthesis
coaX, coaA, coaBC, coaD, coaE -> Coenzyme A biosynthesis
ispE, ispD, ispF, GBAA_RS07780, hepT, dxr1, dxr2, uppS, dxs, ispA, gcpE, lytB -> Terpenoid backbone biosynthesis
ispE, ispD, ispF, gcpE, lytB -> Isopentenyl diphosphate metabolic process
dacA, murF, GBAA_RS03005, pbpF, GBAA_RS07490, dacB, GBAA_RS07975, GBAA_RS09515, dal2, pbpC, racA, GBAA_RS11640, GBAA_RS12385, GBAA_RS12495, ddlB, GBAA_RS13085, GBAA_RS19030, GBAA_RS19585, lspA, GBAA_RS19595, divIVA, GBAA_RS19610, GBAA_RS19615, sepF, GBAA_RS19625, pgeF, ftsZ, ftsA, divIB, murB1, murG1, spoVE, murD, mraY, GBAA_RS19700, GBAA_RS19705, ftsL, mraW, ftsW, dacF, GBAA_RS21280, murG2, GBAA_RS22395, minD, minC, mreD, mreC, mreB, radC, maF, GBAA_RS22790, GBAA_RS23085, murC, GBAA_RS24785, murB2, GBAA_RS26405, mbl, murA1, murA2, GBAA_RS27380 -> Mixed, incl. Peptidoglycan biosynthesis, and Cell division site
dacA, murF, GBAA_RS03005, pbpF, GBAA_RS07490, dacB, GBAA_RS07975, GBAA_RS09515, dal2, pbpC, GBAA_RS11640, GBAA_RS12385, GBAA_RS12495, ddlB, GBAA_RS13085, GBAA_RS19030, ftsZ, ftsA, divIB, murB1, murG1, spoVE, murD, mraY, GBAA_RS19700, GBAA_RS19705, ftsL, mraW, ftsW, dacF, GBAA_RS21280, murG2, GBAA_RS22395, minD, minC, mreD, mreC, mreB, radC, maF, GBAA_RS22790, GBAA_RS23085, murC, GBAA_RS24785, murB2, GBAA_RS26405, mbl, murA1, murA2, GBAA_RS27380 -> Peptidoglycan biosynthesis, and Cell division site
dacA, murF, GBAA_RS03005, pbpF, GBAA_RS07490, dacB, GBAA_RS07975, dal2, GBAA_RS11640, GBAA_RS12495, ddlB, GBAA_RS13085, ftsZ, ftsA, divIB, murB1, murG1, spoVE, murD, mraY, GBAA_RS19700, GBAA_RS19705, ftsL, mraW, ftsW, dacF, GBAA_RS21280, murG2, GBAA_RS22395, GBAA_RS23085, murC, GBAA_RS24785, murB2, murA1, murA2, GBAA_RS27380 -> Peptidoglycan biosynthesis, and Cell division site
murF, dal2, ddlB, GBAA_RS13085, ftsZ, ftsA, divIB, murB1, murG1, spoVE, murD, mraY, GBAA_RS19700, ftsL, mraW, ftsW, GBAA_RS21280, murG2, GBAA_RS22395, murC, murB2, murA1, murA2, GBAA_RS27380 -> Cell shape, and Cell division site
murF, dal2, ddlB, GBAA_RS13085, ftsZ, ftsA, divIB, murB1, murG1, murD, mraY, ftsW, GBAA_RS21280, murG2, murC, murB2, murA1, murA2 -> Peptidoglycan synthesis, and Cell division site
GBAA_RS13085, ftsZ, ftsA, divIB, murG1, murD, mraY, ftsW, GBAA_RS21280, murG2, murC -> Cell division site, and Lipid glycosylation
murG1, murD, mraY, murG2, murC -> Lipid glycosylation, and Mur ligase, central
dacA, GBAA_RS03005, pbpF, GBAA_RS07490, dacB, GBAA_RS07975, GBAA_RS11640, GBAA_RS12495, GBAA_RS19705, dacF, GBAA_RS23085, GBAA_RS24785 -> Transglycosylase, and D-alanyl-D-alanine carboxypeptidase
dacA, pbpF, GBAA_RS07490, dacB, GBAA_RS11640, dacF -> Peptidase S11, D-Ala-D-Ala carboxypeptidase A, C-terminal, and Transglycosylase
GBAA_RS12385, GBAA_RS19030, minD, minC, mreD, mreC, mreB, radC, maF, mbl -> Mixed, incl. Cell morphogenesis, and Cell septum
minD, minC, mreD, mreC, mreB -> Cell morphogenesis, and Cell septum
